MapMan bin: Lipid metabolism > sphingolipid biosynthesis > sphingobase hydroxylase (SBH)
Species: Spirodela polyrhiza
Database: MapMan bin assignment (PLAZA 5.0)
Identifier: 5.4.4
Parent bin: Lipid metabolism > sphingolipid biosynthesis

Genes assigned to this bin (14):
- Spipo0G0054300
- Spipo0G0061400
- Spipo0G0140900
- Spipo0G0154100
- Spipo11G0002000
- Spipo14G0059500
- Spipo15G0000100
- Spipo15G0000200
- Spipo15G0000600
- Spipo15G0000700
- Spipo21G0028100
- Spipo24G0015300
- Spipo2G0040900
- Spipo4G0023300
